Minicystis-rosea (paromita98/RECONSTRUCTION-OF-GENOME-SCALE-METABOLIC-MODEL): 1D-myo-inositol hexakisphosphate biosynthesis III (Spirodela polyrrhiza)
Organism: Minicystis rosea
4 reactions and 2 genes.

1. 1D-myo-inositol-3-phosphate lyase (isomerizing) (rxn05072_c0), EC 5.5.1.4
   D-glucose-6-phosphate ⇌ Inositol 3-phosphate  (cytosol)
   Genes: NZ_CP016211_1_11679143_11680312 or NZ_CP016211_1_931383_930208

2. 1D-myo-inositol-3-phosphate lyase (isomerizing) (rxn15668_c0), EC 5.5.1.4
   6-O-phosphonato-alpha-D-glucopyranose ⇌ Inositol 3-phosphate  (cytosol)
   Genes: NZ_CP016211_1_11679143_11680312 or NZ_CP016211_1_931383_930208

3. 1D-myo-inositol-3-phosphate lyase (isomerizing) (rxn15669_c0), EC 5.5.1.4
   beta-D-Glucose 6-phosphate ⇌ Inositol 3-phosphate  (cytosol)
   Genes: NZ_CP016211_1_11679143_11680312 or NZ_CP016211_1_931383_930208

4. myo-Inositol Synthesis (rxn33927_c0), EC 5.5.1.4
   H2O + D-glucose-6-phosphate → Phosphate + L-Inositol  (cytosol)
   Genes: NZ_CP016211_1_11679143_11680312 or NZ_CP016211_1_931383_930208